A KEGG organism pathway
Organism: Tetranychus urticae (two-spotted spider mite) (Eukaryotes > Animals > other Arthropods > Chelicerates)
Genes are placed on KEGG's reference pathway by orthology. The organism may not use every step.

## Reaction sequence 1
(1) Acetyl-CoA + Oxaloacetate <=> Citrate. Citrate + CoA <=> Acetyl-CoA + H2O + Oxaloacetate (R00351, EC 2.3.3.1). Catalysed by citrate synthase: 107360942, 107360954, 112539479.
(2) Citrate <=> Isocitrate. Citrate <=> cis-Aconitate + H2O (R01325, EC 4.2.1.3). Catalysed by aconitate hydratase: 107364704, 107371353. Then: Isocitrate <=> cis-Aconitate + H2O (R01900, EC 4.2.1.3). Catalysed by aconitate hydratase: 107364704, 107371353. Alternatively: Citrate <=> Isocitrate (R01324, EC 4.2.1.3). Catalysed by aconitate hydratase: 107364704, 107371353.
(3) Isocitrate => 2-Oxoglutarate. Isocitrate + NADP+ <=> Oxalosuccinate + NADPH + H+ (R01899, EC 1.1.1.42). Catalysed by isocitrate dehydrogenase: 107363022. Then: Oxalosuccinate <=> 2-Oxoglutarate + CO2 (R00268, EC 1.1.1.42). Catalysed by isocitrate dehydrogenase: 107363022. Alternatively: Isocitrate + NADP+ <=> 2-Oxoglutarate + CO2 + NADPH + H+ (R00267, EC 1.1.1.42). Catalysed by isocitrate dehydrogenase: 107363022. Alternatively: Isocitrate + NAD+ <=> 2-Oxoglutarate + CO2 + NADH + H+ (R00709, EC 1.1.1.41). Catalysed by isocitrate dehydrogenase (NAD+): Idh3a (107364396), 107362716, 107364728, 107364729.
(4) 2-Oxoglutarate + Enzyme N6-(lipoyl)lysine => [Dihydrolipoyllysine-residue succinyltransferase] S-succinyldihydrolipoyllysine. 2-Oxoglutarate + Thiamin diphosphate <=> 3-Carboxy-1-hydroxypropyl-ThPP + CO2 (R00621, EC 1.2.4.2). Catalysed by 2-oxoglutarate dehydrogenase E1 component: Ogdh (107364424). Then: 3-Carboxy-1-hydroxypropyl-ThPP + Enzyme N6-(lipoyl)lysine <=> [Dihydrolipoyllysine-residue succinyltransferase] S-succinyldihydrolipoyllysine + Thiamin diphosphate (R03316, EC 1.2.4.2). Catalysed by 2-oxoglutarate dehydrogenase E1 component: Ogdh. Alternatively: 2-Oxoglutarate + Enzyme N6-(lipoyl)lysine <=> [Dihydrolipoyllysine-residue succinyltransferase] S-succinyldihydrolipoyllysine + CO2 (R01700, EC 1.2.4.2). Catalysed by 2-oxoglutarate dehydrogenase E1 component: Ogdh.
(5) [Dihydrolipoyllysine-residue succinyltransferase] S-succinyldihydrolipoyllysine <=> Succinyl-CoA + Enzyme N6-(dihydrolipoyl)lysine. Succinyl-CoA + Enzyme N6-(dihydrolipoyl)lysine <=> CoA + [Dihydrolipoyllysine-residue succinyltransferase] S-succinyldihydrolipoyllysine (R02570, EC 2.3.1.61). Catalysed by 2-oxoglutarate dehydrogenase E2 component (dihydrolipoamide succinyltransferase): 107362504.
(6) Enzyme N6-(dihydrolipoyl)lysine <=> Enzyme N6-(lipoyl)lysine. Enzyme N6-(dihydrolipoyl)lysine + NAD+ <=> Enzyme N6-(lipoyl)lysine + NADH + H+ (R07618, EC 1.8.1.4). Catalysed by dihydrolipoyl dehydrogenase: 107363729.
(7) Succinyl-CoA <=> Succinate. GTP + Succinate + CoA <=> GDP + Orthophosphate + Succinyl-CoA (R00432, EC 6.2.1.4). Catalysed by succinyl-CoA synthetase alpha subunit: Scsalpha1 (107362471); succinyl-CoA synthetase beta subunit: ScsbetaA (107366485), 107372293. Alternatively: ITP + Succinate + CoA <=> IDP + Orthophosphate + Succinyl-CoA (R00727, EC 6.2.1.4). Catalysed by succinyl-CoA synthetase alpha subunit: Scsalpha1; succinyl-CoA synthetase beta subunit: ScsbetaA, 107372293.
(8) Succinate <=> Fumarate. Quinone + Succinate <=> Hydroquinone + Fumarate (R02164, EC 1.3.5.1). Catalysed by succinate dehydrogenase (ubiquinone) flavoprotein subunit: SdhA (107362728); succinate dehydrogenase (ubiquinone) iron-sulfur subunit: 107366097; succinate dehydrogenase (ubiquinone) cytochrome b560 subunit: 107369074; succinate dehydrogenase (ubiquinone) membrane anchor subunit: SdhD (107366938).
(9) Fumarate <=> (S)-Malate. (S)-Malate <=> Fumarate + H2O (R01082, EC 4.2.1.2). Catalysed by fumarate hydratase, class II: 107366657.
(10) (S)-Malate <=> Oxaloacetate. (S)-Malate + NAD+ <=> Oxaloacetate + NADH + H+ (R00342, EC 1.1.1.37). Catalysed by malate dehydrogenase: Mdh1 (107364466); malate dehydrogenase: 107366365, 107366366.

## Reaction sequence 2
(1) Pyruvate + Thiamin diphosphate => 2-(alpha-Hydroxyethyl)thiamine diphosphate. Pyruvate + Thiamin diphosphate <=> 2-(alpha-Hydroxyethyl)thiamine diphosphate + CO2 (R00014, EC 1.2.4.1). Catalysed by pyruvate dehydrogenase E1 component subunit alpha: 107360015; pyruvate dehydrogenase E1 component subunit beta: 107369161.
(2) 2-(alpha-Hydroxyethyl)thiamine diphosphate + Enzyme N6-(lipoyl)lysine <=> [Dihydrolipoyllysine-residue acetyltransferase] S-acetyldihydrolipoyllysine + Thiamin diphosphate (R03270, EC 1.2.4.1). Catalysed by pyruvate dehydrogenase E1 component subunit alpha: 107360015; pyruvate dehydrogenase E1 component subunit beta: 107369161.
(3) [Dihydrolipoyllysine-residue acetyltransferase] S-acetyldihydrolipoyllysine <=> Acetyl-CoA + Enzyme N6-(dihydrolipoyl)lysine. Acetyl-CoA + Enzyme N6-(dihydrolipoyl)lysine <=> CoA + [Dihydrolipoyllysine-residue acetyltransferase] S-acetyldihydrolipoyllysine (R02569, EC 2.3.1.12). Catalysed by pyruvate dehydrogenase E2 component (dihydrolipoyllysine-residue acetyltransferase): muc (107364045).
Alternative to steps 1-3: Pyruvate => Acetyl-CoA. Pyruvate + CoA + NAD+ <=> Acetyl-CoA + CO2 + NADH + H+ (R00209, EC 1.2.1.104). Catalysed by pyruvate dehydrogenase E1 component subunit alpha: 107360015; pyruvate dehydrogenase E1 component subunit beta: 107369161; dihydrolipoyl dehydrogenase: 107363729; pyruvate dehydrogenase E2 component (dihydrolipoyllysine-residue acetyltransferase): muc.
(4) Enzyme N6-(dihydrolipoyl)lysine <=> Enzyme N6-(lipoyl)lysine. Reaction R07618 (107363729), as in step 6 of reaction sequence 1.

## Further reactions
Acetyl-CoA + Oxaloacetate <=> Citrate. ATP + Citrate + CoA <=> ADP + Orthophosphate + Acetyl-CoA + Oxaloacetate (R00352, EC 2.3.3.8). Catalysed by ATP citrate (pro-S)-lyase: ATPCL (107362563).
Oxaloacetate => Phosphoenolpyruvate. GTP + Oxaloacetate <=> GDP + Phosphoenolpyruvate + CO2 (R00431, EC 4.1.1.32). Catalysed by phosphoenolpyruvate carboxykinase (GTP): 107364458, 107368523.
Oxaloacetate => Phosphoenolpyruvate. ITP + Oxaloacetate <=> IDP + Phosphoenolpyruvate + CO2 (R00726, EC 4.1.1.32). Catalysed by phosphoenolpyruvate carboxykinase (GTP): 107364458, 107368523.
Pyruvate => Oxaloacetate. ATP + Pyruvate + HCO3- <=> ADP + Orthophosphate + Oxaloacetate (R00344, EC 6.4.1.1). Catalysed by pyruvate carboxylase: PCB (107360352).

## Other genes on the map
107364902: pyruvate dehydrogenase protein X component, mitochondrial [K13997]

The pathway described above: Citrate cycle (TCA cycle) - Tetranychus urticae (two-spotted spider mite)
KEGG pathway tut00020
Class: Metabolism > Carbohydrate metabolism

## Modules complete in this genome
Citrate cycle, first carbon oxidation, oxaloacetate => 2-oxoglutarate (M00010)
Citrate cycle, second carbon oxidation, 2-oxoglutarate => oxaloacetate (M00011)
Gluconeogenesis, oxaloacetate => fructose-6P (M00003)
Citrate cycle (TCA cycle, Krebs cycle) (M00009)
Pyruvate oxidation, pyruvate => acetyl-CoA (M00307)
